# Butanoate metabolism - Thermodesulfovibrio obliviosus
KEGG pathway tob00650
Organism: Thermodesulfovibrio obliviosus (Prokaryotes > Bacteria > Nitrospirota > Thermodesulfovibrio)
Derived from the reference map by orthology, which does not show that the pathway is active here.
Only part of this genome's gene assignments is listed here.
Class: Metabolism > Carbohydrate metabolism

Reactions
Succinate <=> Fumarate. Quinone + Succinate <=> Hydroquinone + Fumarate (R02164, EC 1.3.5.1). Catalysed by succinate dehydrogenase flavoprotein subunit: sdhA (V4D31_03330); succinate dehydrogenase cytochrome b subunit: sdhC (V4D31_03340); succinate dehydrogenase membrane anchor subunit: sdhD (V4D31_03345).
Pyruvate => (S)-2-Acetolactate. (S)-2-Acetolactate + CO2 <=> 2 Pyruvate (R00226, EC 2.2.1.6). Catalysed by acetolactate synthase I/II/III large subunit: ilvB (V4D31_06170); acetolactate synthase I/III small subunit: ilvN (V4D31_06175).
Pyruvate => Acetyl-CoA. 2 Reduced ferredoxin + Acetyl-CoA + CO2 + 2 H+ <=> 2 Oxidized ferredoxin + Pyruvate + CoA (R01196, EC 1.2.7.1). Catalysed by pyruvate ferredoxin oxidoreductase alpha subunit: porA (V4D31_03660); pyruvate ferredoxin oxidoreductase delta subunit: V4D31_03655.
